# Basal cell carcinoma - Delphinus delphis (saddleback dolphin)
KEGG pathway ddp05217
Organism: Delphinus delphis (saddleback dolphin) (Eukaryotes > Animals > Mammals > Artiodactyla)
Derived from the reference map by orthology, which does not show that the pathway is active here.
Class: Human Diseases > Cancer: specific types

Interactions and regulation (reference wiring, genes placed by orthology):
- Key: -> activation, -| inhibition, => induced expression, =| repressed expression, --- binding, -+- dissociation, ..> indirect effect, -/- lost interaction, ... state change.
- SHH -| PTCH1
- TP53 -/- CDKN1A; GADD45B/GADD45G/GADD45A; BAX; BAK1; DDB2; POLK
- SMO -> SUFU
- SUFU -/- GLI1/GLI2/GLI3
- GLI1/GLI2/GLI3 => BMP2/BMP4; HHIP; GLI1; PTCH1/PTCH2; WNT2 group (WNT2, WNT2B, WNT4, WNT5A, WNT5B, WNT6, WNT7A, WNT7B, WNT9B, WNT9A, WNT10A, WNT10B, WNT11, WNT16, WNT1)
- WNT2 group -> FZD2 group (FZD2, FZD3, FZD4, FZD8, FZD5, FZD6, FZD7, FZD1, FZD10, FZD9)
- FZD2 group -> DVL2/DVL3/DVL1
- DVL2/DVL3/DVL1 -| GSK3B
- GSK3B -| CTNNB1
- CTNNB1 -> TCF7/TCF7L2/LEF1
- KIF7 --- SUFU

Genes:
- WNT2 (132430712): wingless-type MMTV integration site family, member 2 [K00182]
- WNT2B (132435237): wingless-type MMTV integration site family, member 2 [K00182]
- WNT4 (132414199): wingless-type MMTV integration site family, member 4 [K00408]
- WNT5A (132432392): wingless-type MMTV integration site family, member 5 [K00444]
- WNT5B (132434370): wingless-type MMTV integration site family, member 5 [K00444]
- WNT6 (132428005): wingless-type MMTV integration site family, member 6 [K00445]
- WNT7A (132431750): wingless-type MMTV integration site family, member 7 [K00572]
- WNT7B (132433376): wingless-type MMTV integration site family, member 7 [K00572]
- WNT9B (132414948): wingless-type MMTV integration site family, member 9 [K01064]
- WNT9A (132421905): wingless-type MMTV integration site family, member 9 [K01064]
- WNT10A (132428004): wingless-type MMTV integration site family, member 10 [K01357]
- WNT10B (132434516): wingless-type MMTV integration site family, member 10 [K01357]
- WNT11 (132429058): wingless-type MMTV integration site family, member 11 [K01384]
- WNT16 (132430720): wingless-type MMTV integration site family, member 16 [K01558]
- APC2 (132422560): (RefSeq) adenomatous polyposis coli protein 2 isoform X1 [K02085]
- APC (132423367): (RefSeq) adenomatous polyposis coli protein isoform X1 [K02085]
- CTNNB1 (132432205): catenin beta 1 [K02105]
- AXIN1 (132437851): axin 1 [K02157]
- BAX (132416829): apoptosis regulator BAX [K02159]
- FZD2 (132415337): frizzled 2 [K02235]
- FZD3 (132427581): frizzled 3 [K02329]
- DVL2 (132414420): segment polarity protein dishevelled [K02353]
- DVL3 (132424883): segment polarity protein dishevelled [K02353]
- DVL1 (132426075): segment polarity protein dishevelled [K02353]
- FZD4 (132429617): frizzled 4 [K02354]
- FZD8 (132421088): frizzled 5/8 [K02375]
- FZD5 (132428405): frizzled 5/8 [K02375]
- FZD6 (132413199): frizzled 6 [K02376]
- FZD7 (132428434): frizzled 1/7 [K02432]
- FZD1 (132431052): frizzled 1/7 [K02432]
- TCF7 (132423285): transcription factor 7 [K02620]
- FZD10 (132436440): frizzled 9/10 [K02842]
- FZD9 (132438855): frizzled 9/10 [K02842]
- GSK3B (132424716): (RefSeq) glycogen synthase kinase-3 beta isoform X1 [K03083; EC 2.7.11.26]
- WNT1 (132434517): wingless-type MMTV integration site family, member 1 [K03209]
- POLK (132423491): (RefSeq) DNA polymerase kappa [K03511; EC 2.7.7.7]
- AXIN2 (132414108): (RefSeq) axin-2 [K04385]
- GADD45B (132422569): (RefSeq) growth arrest and DNA damage-inducible protein GADD45 beta isoform X1 [K04402]
- GADD45G (132426752): (RefSeq) growth arrest and DNA damage-inducible protein GADD45 gamma [K04402]
- GADD45A (132432856): (RefSeq) growth arrest and DNA damage-inducible protein GADD45 alpha [K04402]
- TP53 (132415287): (RefSeq) cellular tumor antigen p53 [K04451]
- TCF7L2 (132439596): transcription factor 7-like 2 [K04491]
- LEF1 (132425554): lymphoid enhancer-binding factor 1 [K04492]
- BMP4 (132419547): bone morphogenetic protein 4 isoform X1 [K04662]
- PTCH1 (132427482): patched 1 [K06225]
- SMO (132431193): smoothened [K06226]
- SUFU (132439664): suppressor of fused [K06229]
- GLI3 (132430896): zinc finger protein GLI3 [K06230]
- HHIP (132425794): hedgehog interacting protein [K06231]
- CDKN1A (132432044): cyclin-dependent kinase inhibitor 1A [K06625]
- DDB2 (132429917): DNA damage-binding protein 2 [K10140]
- PTCH2 (132420309): patched 2 [K11101]
- SHH (132430838): sonic hedgehog [K11988]
- BAK1 (132432086): Bcl-2 homologous antagonist/killer [K14021]
- GLI1 (132434595): zinc finger protein GLI1 [K16797]
- GLI2 (132428226): zinc finger protein GLI2 [K16798]
- KIF7 (132420731): kinesin family member 7 [K18806]
- BMP2 (132437787): bone morphogenetic protein 2 isoform X1 [K21283]
